Siroheme biosynthesis in Vibrio chagasii

Class: Porphyrin-containing compound metabolism. Proteins placed by automatic annotation (unreviewed entries).

Sub-pathway: sirohydrochlorin from precorrin-2
Step 1 of 1: precorrin-2 dehydrogenase (EC 1.3.1.76). Genes: BTO10_13475 (A0A2S7VFX2)
  precorrin-2 + NAD(+) = sirohydrochlorin + NADH + 2 H(+) [RHEA:15613]

Not placed at a step:
Other members. Genes: BTO10_03060 (A0A2S7VNR6)
